Regulon: Kalax.0039s0094 targets
Species: Kalanchoe marnieriana
Database: PlantRegMap
Method: promoter scan with the factor's binding motif, no further support

Genes with the motif in their promoter (970):
Kalax.0001s0015, Kalax.0001s0049, Kalax.0001s0092, Kalax.0001s0245, Kalax.0002s0044, Kalax.0002s0119, Kalax.0002s0145, Kalax.0002s0320, Kalax.0002s0321, Kalax.0003s0093, Kalax.0003s0159, Kalax.0003s0163, Kalax.0003s0232, Kalax.0004s0062, Kalax.0004s0080, Kalax.0004s0088, Kalax.0004s0170, Kalax.0004s0228, Kalax.0004s0257, Kalax.0004s0264, Kalax.0005s0058, Kalax.0005s0071, Kalax.0005s0105, Kalax.0005s0130, Kalax.0005s0198,
Kalax.0005s0223, Kalax.0005s0245, Kalax.0005s0255, Kalax.0005s0264, Kalax.0006s0056, Kalax.0006s0153, Kalax.0006s0184, Kalax.0006s0221, Kalax.0007s0036, Kalax.0007s0037, Kalax.0007s0048, Kalax.0007s0092, Kalax.0007s0128, Kalax.0007s0173, Kalax.0007s0189, Kalax.0007s0220, Kalax.0008s0030, Kalax.0008s0047, Kalax.0008s0048, Kalax.0008s0122, Kalax.0008s0180, Kalax.0008s0188, Kalax.0008s0226, Kalax.0009s0239, Kalax.0010s0036,
Kalax.0010s0067, Kalax.0010s0076, Kalax.0010s0163, Kalax.0010s0185, Kalax.0010s0271, Kalax.0011s0066, Kalax.0011s0112, Kalax.0012s0081, Kalax.0012s0114, Kalax.0012s0117, Kalax.0012s0124, Kalax.0012s0145, Kalax.0012s0186, Kalax.0012s0206, Kalax.0012s0231, Kalax.0013s0014, Kalax.0013s0055, Kalax.0013s0081, Kalax.0013s0086, Kalax.0013s0087, Kalax.0013s0089, Kalax.0013s0124, Kalax.0013s0127, Kalax.0013s0170, Kalax.0014s0019,
Kalax.0014s0072, Kalax.0014s0094, Kalax.0015s0066, Kalax.0015s0141, Kalax.0016s0054, Kalax.0016s0220, Kalax.0017s0014, Kalax.0017s0054, Kalax.0017s0079, Kalax.0017s0118, Kalax.0017s0126, Kalax.0018s0001, Kalax.0018s0087, Kalax.0018s0118, Kalax.0018s0128, Kalax.0018s0193, Kalax.0019s0031, Kalax.0020s0107, Kalax.0020s0147, Kalax.0020s0164, Kalax.0020s0206, Kalax.0021s0017, Kalax.0022s0012, Kalax.0022s0086, Kalax.0023s0015,
Kalax.0023s0115, Kalax.0023s0122, Kalax.0024s0026, Kalax.0024s0156, Kalax.0025s0095, Kalax.0026s0015, Kalax.0026s0108, Kalax.0026s0126, Kalax.0026s0158, Kalax.0026s0171, Kalax.0026s0173, Kalax.0027s0054, Kalax.0027s0120, Kalax.0028s0049, Kalax.0028s0055, Kalax.0028s0058, Kalax.0028s0084, Kalax.0028s0156, Kalax.0028s0157, Kalax.0028s0161, Kalax.0028s0167, Kalax.0029s0036, Kalax.0029s0045, Kalax.0029s0089, Kalax.0029s0142,
Kalax.0029s0161, Kalax.0030s0007, Kalax.0030s0038, Kalax.0031s0019, Kalax.0031s0109, Kalax.0032s0072, Kalax.0033s0084, Kalax.0033s0110, Kalax.0033s0135, Kalax.0034s0051, Kalax.0034s0114, Kalax.0034s0124, Kalax.0034s0125, Kalax.0034s0168, Kalax.0034s0169, Kalax.0035s0022, Kalax.0035s0023, Kalax.0035s0106, Kalax.0036s0045, Kalax.0036s0046, Kalax.0036s0090, Kalax.0036s0103, Kalax.0036s0104, Kalax.0036s0118, Kalax.0036s0151,
Kalax.0036s0158, Kalax.0036s0159, Kalax.0037s0041, Kalax.0037s0052, Kalax.0037s0158, Kalax.0038s0079, Kalax.0038s0085, Kalax.0038s0132, Kalax.0038s0153, Kalax.0038s0156, Kalax.0039s0076, Kalax.0039s0087, Kalax.0039s0088, Kalax.0039s0152, Kalax.0039s0153, Kalax.0040s0019, Kalax.0040s0044, Kalax.0040s0057, Kalax.0040s0098, Kalax.0041s0003, Kalax.0041s0039, Kalax.0041s0040, Kalax.0043s0017, Kalax.0043s0063, Kalax.0043s0080,
Kalax.0043s0089, Kalax.0043s0121, Kalax.0044s0047, Kalax.0044s0134, Kalax.0045s0037, Kalax.0045s0048, Kalax.0045s0089, Kalax.0045s0130, Kalax.0045s0148, Kalax.0046s0005, Kalax.0046s0083, Kalax.0046s0086, Kalax.0046s0087, Kalax.0047s0096, Kalax.0048s0068, Kalax.0048s0093, Kalax.0048s0118, Kalax.0049s0140, Kalax.0050s0066, Kalax.0051s0003, Kalax.0052s0001, Kalax.0053s0094, Kalax.0053s0133, Kalax.0053s0144, Kalax.0054s0032,
Kalax.0054s0036, Kalax.0054s0038, Kalax.0055s0140, Kalax.0056s0012, Kalax.0056s0013, Kalax.0056s0028, Kalax.0056s0131, Kalax.0057s0030, Kalax.0057s0050, Kalax.0057s0092, Kalax.0057s0109, Kalax.0057s0125, Kalax.0057s0126, Kalax.0058s0077, Kalax.0059s0075, Kalax.0060s0103, Kalax.0060s0109, Kalax.0061s0046, Kalax.0061s0100, Kalax.0061s0132, Kalax.0061s0134, Kalax.0062s0026, Kalax.0062s0083, Kalax.0063s0074, Kalax.0064s0022,
Kalax.0065s0045, Kalax.0066s0061, Kalax.0066s0065, Kalax.0067s0038, Kalax.0067s0060, Kalax.0067s0075, Kalax.0067s0100, Kalax.0068s0062, Kalax.0068s0070, Kalax.0070s0008, Kalax.0071s0006, Kalax.0071s0007, Kalax.0071s0069, Kalax.0072s0047, Kalax.0073s0029, Kalax.0074s0033, Kalax.0074s0062, Kalax.0076s0004, Kalax.0076s0009, Kalax.0076s0010, Kalax.0078s0021, Kalax.0078s0045, Kalax.0079s0049, Kalax.0079s0050, Kalax.0079s0054,
Kalax.0080s0023, Kalax.0080s0038, Kalax.0080s0075, Kalax.0081s0081, Kalax.0081s0110, Kalax.0082s0022, Kalax.0082s0051, Kalax.0083s0024, Kalax.0083s0032, Kalax.0084s0051, Kalax.0085s0036, Kalax.0086s0019, Kalax.0086s0046, Kalax.0086s0052, Kalax.0086s0102, Kalax.0088s0013, Kalax.0088s0057, Kalax.0089s0004, Kalax.0089s0005, Kalax.0089s0030, Kalax.0089s0054, Kalax.0089s0083, Kalax.0090s0012, Kalax.0091s0022, Kalax.0091s0046,
Kalax.0091s0083, Kalax.0092s0006, Kalax.0092s0025, Kalax.0092s0062, Kalax.0095s0002, Kalax.0095s0054, Kalax.0095s0059, Kalax.0096s0046, Kalax.0096s0052, Kalax.0096s0053, Kalax.0096s0090, Kalax.0097s0045, Kalax.0097s0087, Kalax.0097s0098, Kalax.0099s0051, Kalax.0099s0070, Kalax.0100s0021, Kalax.0102s0057, Kalax.0102s0080, Kalax.0103s0073, Kalax.0104s0104, Kalax.0105s0062, Kalax.0105s0069, Kalax.0105s0079, Kalax.0105s0086,
Kalax.0105s0087, Kalax.0106s0031, Kalax.0106s0077, Kalax.0109s0006, Kalax.0109s0018, Kalax.0109s0019, Kalax.0109s0051, Kalax.0109s0081, Kalax.0110s0069, Kalax.0111s0065, Kalax.0111s0066, Kalax.0112s0011, Kalax.0114s0044, Kalax.0114s0057, Kalax.0114s0116, Kalax.0114s0122, Kalax.0117s0054, Kalax.0118s0016, Kalax.0118s0017, Kalax.0118s0086, Kalax.0120s0035, Kalax.0120s0057, Kalax.0121s0040, Kalax.0122s0059, Kalax.0123s0026,
Kalax.0123s0043, Kalax.0123s0044, Kalax.0124s0026, Kalax.0125s0007, Kalax.0126s0002, Kalax.0126s0019, Kalax.0126s0044, Kalax.0127s0055, Kalax.0127s0065, Kalax.0127s0066, Kalax.0128s0030, Kalax.0128s0057, Kalax.0129s0026, Kalax.0129s0062, Kalax.0130s0047, Kalax.0130s0054, Kalax.0130s0078, Kalax.0131s0054, Kalax.0132s0066, Kalax.0132s0080, Kalax.0133s0017, Kalax.0135s0021, Kalax.0136s0017, Kalax.0136s0051, Kalax.0136s0052,
Kalax.0136s0124, Kalax.0137s0058, Kalax.0137s0069, Kalax.0137s0071, Kalax.0137s0072, Kalax.0138s0020, Kalax.0139s0017, Kalax.0140s0085, Kalax.0140s0089, Kalax.0141s0015, Kalax.0141s0022, Kalax.0141s0030, Kalax.0142s0027, Kalax.0144s0048, Kalax.0145s0006, Kalax.0145s0049, Kalax.0146s0082, Kalax.0149s0029, Kalax.0149s0069, Kalax.0149s0070, Kalax.0150s0046, Kalax.0150s0067, Kalax.0150s0074, Kalax.0151s0012, Kalax.0151s0015,
Kalax.0151s0046, Kalax.0152s0021, Kalax.0152s0063, Kalax.0155s0027, Kalax.0158s0055, Kalax.0159s0054, Kalax.0159s0061, Kalax.0161s0019, Kalax.0161s0039, Kalax.0162s0028, Kalax.0163s0003, Kalax.0163s0024, Kalax.0163s0040, Kalax.0163s0041, Kalax.0164s0037, Kalax.0164s0056, Kalax.0165s0057, Kalax.0166s0078, Kalax.0166s0079, Kalax.0167s0023, Kalax.0167s0024, Kalax.0168s0013, Kalax.0168s0043, Kalax.0168s0075, Kalax.0169s0030,
Kalax.0169s0051, Kalax.0172s0062, Kalax.0172s0064, Kalax.0173s0051, Kalax.0177s0023, Kalax.0177s0024, Kalax.0177s0029, Kalax.0178s0083, Kalax.0178s0091, Kalax.0179s0016, Kalax.0179s0052, Kalax.0179s0079, Kalax.0180s0051, Kalax.0182s0014, Kalax.0182s0031, Kalax.0184s0006, Kalax.0186s0009, Kalax.0186s0024, Kalax.0186s0028, Kalax.0186s0041, Kalax.0187s0024, Kalax.0188s0027, Kalax.0189s0019, Kalax.0189s0042, Kalax.0190s0042,
Kalax.0191s0054, Kalax.0192s0011, Kalax.0192s0045, Kalax.0193s0040, Kalax.0194s0002, Kalax.0195s0016, Kalax.0195s0017, Kalax.0196s0014, Kalax.0196s0015, Kalax.0196s0019, Kalax.0196s0024, Kalax.0196s0044, Kalax.0196s0099, Kalax.0198s0018, Kalax.0199s0029, Kalax.0199s0066, Kalax.0199s0067, Kalax.0200s0036, Kalax.0201s0034, Kalax.0202s0001, Kalax.0202s0009, Kalax.0204s0023, Kalax.0204s0050, Kalax.0205s0002, Kalax.0205s0066,
Kalax.0206s0046, Kalax.0206s0054, Kalax.0209s0019, Kalax.0213s0030, Kalax.0214s0037, Kalax.0216s0003, Kalax.0216s0006, Kalax.0216s0069, Kalax.0217s0011, Kalax.0217s0049, Kalax.0217s0074, Kalax.0220s0031, Kalax.0225s0007, Kalax.0225s0025, Kalax.0225s0051, Kalax.0225s0068, Kalax.0225s0070, Kalax.0227s0017, Kalax.0227s0030, Kalax.0228s0008, Kalax.0228s0018, Kalax.0228s0024, Kalax.0228s0036, Kalax.0228s0037, Kalax.0229s0015,
Kalax.0230s0043, Kalax.0230s0044, Kalax.0231s0002, Kalax.0231s0047, Kalax.0231s0048, Kalax.0232s0007, Kalax.0233s0011, Kalax.0233s0053, Kalax.0234s0021, Kalax.0234s0042, Kalax.0234s0068, Kalax.0235s0005, Kalax.0236s0061, Kalax.0237s0044, Kalax.0237s0045, Kalax.0238s0022, Kalax.0238s0036, Kalax.0238s0050, Kalax.0238s0069, Kalax.0245s0024, Kalax.0246s0015, Kalax.0247s0010, Kalax.0248s0052, Kalax.0249s0016, Kalax.0250s0011,
Kalax.0254s0031, Kalax.0256s0030, Kalax.0256s0037, Kalax.0257s0016, Kalax.0260s0036, Kalax.0261s0028, Kalax.0263s0062, Kalax.0265s0037, Kalax.0266s0033, Kalax.0267s0046, Kalax.0271s0026, Kalax.0275s0036, Kalax.0276s0026, Kalax.0277s0037, Kalax.0279s0035, Kalax.0279s0048, Kalax.0279s0058, Kalax.0281s0001, Kalax.0281s0013, Kalax.0284s0012, Kalax.0284s0025, Kalax.0284s0026, Kalax.0284s0040, Kalax.0284s0052, Kalax.0287s0021,
Kalax.0287s0034, Kalax.0287s0045, Kalax.0288s0034, Kalax.0289s0044, Kalax.0291s0027, Kalax.0292s0001, Kalax.0296s0008, Kalax.0296s0009, Kalax.0296s0031, Kalax.0296s0034, Kalax.0298s0010, Kalax.0298s0025, Kalax.0298s0026, Kalax.0299s0033, Kalax.0299s0036, Kalax.0300s0015, Kalax.0302s0037, Kalax.0303s0008, Kalax.0303s0029, Kalax.0303s0042, Kalax.0304s0016, Kalax.0308s0008, Kalax.0309s0024, Kalax.0310s0052, Kalax.0310s0071,
Kalax.0310s0072, Kalax.0311s0018, Kalax.0314s0032, Kalax.0315s0023, Kalax.0315s0029, Kalax.0316s0012, Kalax.0319s0005, Kalax.0320s0001, Kalax.0320s0009, Kalax.0322s0012, Kalax.0324s0005, Kalax.0328s0022, Kalax.0328s0045, Kalax.0329s0021, Kalax.0329s0052, Kalax.0330s0016, Kalax.0330s0043, Kalax.0333s0037, Kalax.0333s0050, Kalax.0335s0016, Kalax.0338s0013, Kalax.0339s0008, Kalax.0340s0022, Kalax.0341s0013, Kalax.0341s0059,
Kalax.0342s0008, Kalax.0342s0012, Kalax.0344s0015, Kalax.0345s0008, Kalax.0345s0037, Kalax.0345s0042, Kalax.0347s0047, Kalax.0349s0014, Kalax.0350s0007, Kalax.0352s0012, Kalax.0364s0015, Kalax.0365s0012, Kalax.0366s0004, Kalax.0370s0023, Kalax.0372s0015, Kalax.0373s0013, Kalax.0375s0036, Kalax.0382s0038, Kalax.0383s0015, Kalax.0383s0016, Kalax.0383s0037, Kalax.0385s0006, Kalax.0385s0011, Kalax.0385s0037, Kalax.0386s0010,
Kalax.0386s0034, Kalax.0387s0004, Kalax.0387s0021, Kalax.0387s0036, Kalax.0388s0006, Kalax.0390s0007, Kalax.0391s0011, Kalax.0391s0015, Kalax.0391s0021, Kalax.0391s0022, Kalax.0393s0009, Kalax.0393s0033, Kalax.0397s0007, Kalax.0400s0002, Kalax.0401s0009, Kalax.0402s0016, Kalax.0405s0003, Kalax.0406s0007, Kalax.0406s0021, Kalax.0410s0016, Kalax.0410s0024, Kalax.0411s0035, Kalax.0412s0006, Kalax.0413s0016, Kalax.0413s0030,
Kalax.0414s0039, Kalax.0416s0032, Kalax.0418s0010, Kalax.0420s0016, Kalax.0420s0025, Kalax.0423s0013, Kalax.0426s0015, Kalax.0431s0005, Kalax.0433s0009, Kalax.0437s0032, Kalax.0438s0011, Kalax.0439s0012, Kalax.0441s0012, Kalax.0441s0014, Kalax.0441s0020, Kalax.0441s0031, Kalax.0442s0021, Kalax.0444s0020, Kalax.0444s0028, Kalax.0444s0029, Kalax.0445s0027, Kalax.0446s0006, Kalax.0446s0019, Kalax.0446s0035, Kalax.0447s0002,
Kalax.0447s0026, Kalax.0450s0018, Kalax.0451s0044, Kalax.0451s0061, Kalax.0456s0011, Kalax.0458s0012, Kalax.0459s0009, Kalax.0462s0018, Kalax.0462s0030, Kalax.0462s0036, Kalax.0464s0005, Kalax.0465s0015, Kalax.0467s0015, Kalax.0468s0010, Kalax.0468s0025, Kalax.0469s0019, Kalax.0470s0012, Kalax.0470s0029, Kalax.0476s0048, Kalax.0479s0022, Kalax.0480s0013, Kalax.0483s0027, Kalax.0486s0002, Kalax.0487s0030, Kalax.0489s0024,
Kalax.0491s0035, Kalax.0493s0007, Kalax.0493s0025, Kalax.0494s0011, Kalax.0496s0009, Kalax.0496s0037, Kalax.0506s0021, Kalax.0508s0020, Kalax.0512s0015, Kalax.0520s0022, Kalax.0522s0036, Kalax.0524s0015, Kalax.0528s0011, Kalax.0528s0015, Kalax.0529s0006, Kalax.0529s0027, Kalax.0529s0030, Kalax.0529s0033, Kalax.0538s0011, Kalax.0540s0013, Kalax.0540s0014, Kalax.0540s0018, Kalax.0541s0027, Kalax.0541s0035, Kalax.0545s0006,
Kalax.0548s0010, Kalax.0551s0014, Kalax.0554s0011, Kalax.0555s0015, Kalax.0556s0017, Kalax.0557s0006, Kalax.0558s0023, Kalax.0559s0008, Kalax.0559s0028, Kalax.0564s0019, Kalax.0565s0027, Kalax.0566s0037, Kalax.0567s0017, Kalax.0572s0009, Kalax.0572s0021, Kalax.0573s0017, Kalax.0573s0024, Kalax.0574s0017, Kalax.0580s0014, Kalax.0581s0007, Kalax.0582s0011, Kalax.0584s0011, Kalax.0584s0027, Kalax.0587s0004, Kalax.0589s0010,
Kalax.0592s0003, Kalax.0596s0004, Kalax.0596s0005, Kalax.0596s0010, Kalax.0596s0030, Kalax.0599s0010, Kalax.0602s0001, Kalax.0602s0002, Kalax.0608s0018, Kalax.0616s0003, Kalax.0616s0005, Kalax.0616s0006, Kalax.0616s0013, Kalax.0616s0017, Kalax.0618s0020, Kalax.0618s0024, Kalax.0621s0003, Kalax.0622s0026, Kalax.0622s0030, Kalax.0636s0005, Kalax.0638s0014, Kalax.0638s0021, Kalax.0640s0006, Kalax.0642s0007, Kalax.0644s0025,
Kalax.0651s0002, Kalax.0653s0021, Kalax.0654s0001, Kalax.0659s0006, Kalax.0660s0001, Kalax.0661s0018, Kalax.0661s0034, Kalax.0662s0015, Kalax.0662s0016, Kalax.0662s0017, Kalax.0677s0020, Kalax.0690s0006, Kalax.0691s0007, Kalax.0691s0012, Kalax.0698s0019, Kalax.0706s0016, Kalax.0707s0011, Kalax.0708s0010, Kalax.0710s0024, Kalax.0711s0009, Kalax.0713s0005, Kalax.0721s0013, Kalax.0724s0004, Kalax.0727s0018, Kalax.0729s0011,
Kalax.0730s0003, Kalax.0731s0002, Kalax.0735s0012, Kalax.0735s0020, Kalax.0739s0006, Kalax.0743s0008, Kalax.0752s0007, Kalax.0757s0018, Kalax.0760s0015, Kalax.0760s0016, Kalax.0764s0006, Kalax.0769s0003, Kalax.0772s0001, Kalax.0773s0012, Kalax.0773s0030, Kalax.0778s0007, Kalax.0779s0003, Kalax.0782s0005, Kalax.0782s0006, Kalax.0788s0005, Kalax.0791s0016, Kalax.0792s0008, Kalax.0797s0002, Kalax.0798s0015, Kalax.0800s0001,
Kalax.0802s0001, Kalax.0802s0003, Kalax.0805s0005, Kalax.0807s0019, Kalax.0808s0011, Kalax.0810s0013, Kalax.0813s0002, Kalax.0814s0003, Kalax.0814s0011, Kalax.0818s0011, Kalax.0819s0004, Kalax.0821s0015, Kalax.0822s0002, Kalax.0822s0010, Kalax.0827s0010, Kalax.0827s0011, Kalax.0840s0003, Kalax.0840s0009, Kalax.0846s0014, Kalax.0847s0002, Kalax.0850s0001, Kalax.0850s0004, Kalax.0854s0013, Kalax.0863s0005, Kalax.0865s0002,
Kalax.0871s0002, Kalax.0872s0004, Kalax.0872s0018, Kalax.0877s0002, Kalax.0885s0007, Kalax.0886s0008, Kalax.0889s0017, Kalax.0891s0005, Kalax.0892s0009, Kalax.0906s0006, Kalax.0906s0007, Kalax.0907s0002, Kalax.0907s0011, Kalax.0918s0008, Kalax.0919s0004, Kalax.0921s0004, Kalax.0930s0001, Kalax.0930s0006, Kalax.0930s0007, Kalax.0931s0012, Kalax.0942s0008, Kalax.0943s0012, Kalax.0949s0013, Kalax.0952s0010, Kalax.0956s0004,
Kalax.0956s0008, Kalax.0959s0001, Kalax.0959s0008, Kalax.0966s0010, Kalax.0979s0005, Kalax.0979s0006, Kalax.0985s0004, Kalax.0986s0009, Kalax.0989s0004, Kalax.0990s0003, Kalax.0990s0004, Kalax.0993s0004, Kalax.0993s0005, Kalax.0996s0007, Kalax.0996s0011, Kalax.0997s0005, Kalax.0997s0006, Kalax.0997s0008, Kalax.0998s0008, Kalax.0999s0006, Kalax.1007s0010, Kalax.1007s0011, Kalax.1012s0005, Kalax.1013s0004, Kalax.1015s0003,
Kalax.1015s0012, Kalax.1021s0001, Kalax.1024s0007, Kalax.1041s0001, Kalax.1041s0012, Kalax.1043s0005, Kalax.1043s0006, Kalax.1046s0004, Kalax.1054s0007, Kalax.1058s0002, Kalax.1063s0009, Kalax.1063s0010, Kalax.1063s0013, Kalax.1068s0008, Kalax.1071s0008, Kalax.1072s0003, Kalax.1074s0010, Kalax.1078s0003, Kalax.1081s0021, Kalax.1084s0006, Kalax.1102s0010, Kalax.1103s0009, Kalax.1103s0010, Kalax.1105s0002, Kalax.1109s0003,
Kalax.1112s0007, Kalax.1114s0008, Kalax.1123s0003, Kalax.1124s0007, Kalax.1129s0005, Kalax.1129s0006, Kalax.1134s0003, Kalax.1138s0001, Kalax.1150s0010, Kalax.1151s0003, Kalax.1161s0001, Kalax.1162s0005, Kalax.1167s0008, Kalax.1173s0002, Kalax.1174s0006, Kalax.1176s0005, Kalax.1191s0003, Kalax.1192s0002, Kalax.1194s0008, Kalax.1200s0011, Kalax.1204s0004, Kalax.1207s0006, Kalax.1221s0004, Kalax.1239s0004, Kalax.1245s0004,
Kalax.1255s0013, Kalax.1256s0002, Kalax.1263s0001, Kalax.1263s0002, Kalax.1276s0007, Kalax.1276s0008, Kalax.1280s0004, Kalax.1287s0003, Kalax.1314s0004, Kalax.1314s0008, Kalax.1317s0004, Kalax.1319s0003, Kalax.1342s0004, Kalax.1361s0002, Kalax.1361s0004, Kalax.1364s0001, Kalax.1368s0002, Kalax.1385s0003, Kalax.1387s0004, Kalax.1410s0002, Kalax.1418s0003, Kalax.1423s0009, Kalax.1437s0002, Kalax.1440s0002, Kalax.1441s0002,
Kalax.1445s0001, Kalax.1449s0007, Kalax.1450s0001, Kalax.1450s0003, Kalax.1459s0004, Kalax.1550s0001, Kalax.1584s0002, Kalax.1607s0001, Kalax.1607s0002, Kalax.1608s0001, Kalax.1612s0004, Kalax.1656s0003, Kalax.1671s0002, Kalax.1684s0002, Kalax.1700s0001, Kalax.1725s0001, Kalax.1876s0002, Kalax.1995s0001, Kalax.2881s0001, Kalax.3025s0001
